Protein homeostasis > ubiquitin-proteasome system > N-degron pathways > Pro/N-degron pathway > GID ubiquitination complex > N-recognin component GID4/GID10
Chlamydomonas reinhardtii, MapMan bin assignment (PLAZA 5.0)

Identifier: 19.2.1.3.1.4
Parent bin: Protein homeostasis > ubiquitin-proteasome system > N-degron pathways > Pro/N-degron pathway > GID ubiquitination complex

Genes assigned to this bin (1):
- CHLRE_17g744497v5 (uncharacterized protein)
